MapMan bin: Photosynthesis > CAM/C4 photosynthesis > phosphoenolpyruvate (PEP) carboxylase activity > PEP carboxylase regulatory kinase (PPCK)
Species: Calamus simplicifolius
Database: MapMan bin assignment (PLAZA 5.0)
Identifier: 1.4.1.2
Parent bin: Photosynthesis > CAM/C4 photosynthesis > phosphoenolpyruvate (PEP) carboxylase activity

Genes assigned to this bin (2):
- CALSI_Maker00046465
- CALSI_Maker00027723
